FMN biosynthesis in Trypanosoma equiperdum

Class: Cofactor biosynthesis. Proteins placed by automatic annotation (unreviewed entries).

Other members. Genes: TEOVI_000864900 (A0A1G4HYP9)
